Rap1 signalling

Organism: Rattus norvegicus
Source: Reactome R-RNO-392517

Inferred computationally, by protein orthology, from the curated human pathway; names of forms and residue numbers follow that pathway's proteins.

Parent pathway: Adaptive Immune System

Evidence (PubMed): 16076873

Steps in order:

1. Activation of EPACs by cAMP
Inputs: Rap1 cAMP-GEFs [plasma membrane] + 2 cAMP [cytosol]
Outputs: Rap1 cAMP-GEFs:cAMP [cytosol]
Where:
  Rap1 cAMP-GEFs = any of Rapgef3, Rapgef4
  cAMP = 3',5'-cyclic AMP(1-)
  Rap1 cAMP-GEFs:cAMP = complex of Rap1 cAMP-GEFs, cAMP
Evidence (PubMed): 9789079, 16076873
Next: step 2

2. Activation of Rap1 by membrane-associated GEFs
Inputs: RAP1:GDP [plasma membrane] + GTP [cytosol]
Outputs: GDP [cytosol] + RAP1:GTP [plasma membrane]
Enzyme or catalyst: Rap1 cAMP-GEFs [plasma membrane], guanyl-nucleotide exchange factor activity
Where:
  RAP1:GDP = complex of GDP, RAP1
  RAP1 = any of RAP1A, RAP1B
  RAP1:GTP = complex of GTP, RAP1
Evidence (PubMed): 15334074, 12585966, 15469846, 16757337, 16076873
Next: step 7, step 6
Leads on, in another pathway, to: Translocation of RIAM to plasma membrane (in Integrin signaling)

3. PKA/PKG phosphorylate Rap1GAP2
Inputs: RAP1GAP2 + ATP
Outputs: phospho-Rap1gap2 + ADP
Takes place in: cytosol
Enzyme or catalyst: PKA catalytic subunits, PKG type I, protein serine/threonine kinase activity (EC 2.7.11.-)
Where:
  phospho-Rap1gap2: with O-phospho-L-serine at 7
  PKA catalytic subunits, PKG type I = any of PRKG1-1, PRKACA,PRKACB,PRKACG
  PRKACA,PRKACB,PRKACG = any of PRKACA, PRKACB
Evidence (PubMed): 15632203
Next: step 4

4. 14-3-3 proteins beta and zeta bind and inhibit Rap1Gap2
Inputs: RAP1GAP2 + 14-3-3 beta, zeta
Outputs: RAP1GAP2:14-3-3beta, zeta
Takes place in: cytosol
Inhibited by: phospho-Rap1gap2
Where:
  14-3-3 beta, zeta = any of YWHAB, YWHAZ
  RAP1GAP2:14-3-3beta, zeta = complex of RAP1GAP2, 14-3-3 beta, zeta
Evidence (PubMed): 15632203, 18039662
Next: step 6

5. Activation of Rap1 by cytosolic GEFs
Inputs: RAP1:GDP [plasma membrane] + GTP [cytosol]
Outputs: GDP [cytosol] + RAP1:GTP [plasma membrane]
Enzyme or catalyst: CalDAG-GEFs:DAG:Ca2+ [plasma membrane], guanyl-nucleotide exchange factor activity
Where:
  CalDAG-GEFs:DAG:Ca2+ = complex of CalDAG-GEFs, Ca2+, DAG
  CalDAG-GEFs = any of Rasgrp2, Rasgrp1
  DAG = 1,2-diacyl-sn-glycerol
Evidence (PubMed): 15334074, 12585966, 15469846, 16757337, 16076873
Next: step 7, step 6
Leads on, in another pathway, to: Translocation of RIAM to plasma membrane (in Integrin signaling)

6. Rap1 signal termination by Rap1GAPs
Inputs: RAP1:GTP [plasma membrane]
Outputs: RAP1:GDP [plasma membrane] + PPi [cytosol]
Enzyme or catalyst: Rap1 GTPase-activating proteins [cytosol], GTPase activator activity
Inhibited by: RAP1GAP2:14-3-3beta, zeta [cytosol]
Where:
  Rap1 GTPase-activating proteins = any of SIPA1, Rap1gap, RAP1GAP2
Evidence (PubMed): 9346962, 15632203, 1846040, 16076873

7. Rap1 sequesters Raf1 to inhibit ERK cascade
Inputs: RAF1 [cytosol] + RAP1:GTP [plasma membrane]
Outputs: Rap1-GTP:Raf1 [plasma membrane]
Where:
  Rap1-GTP:Raf1 = complex of RAF1, RAP1:GTP
Evidence (PubMed): 9115221, 8253074

Participating genes (15): Prkaca, Prkacb, Prkg1, Raf1, Rap1a, Rap1b, Rap1gap, Rap1gap2, Rapgef3, Rapgef4, Rasgrp1, Rasgrp2, Sipa1, Ywhab, Ywhaz